Base excision repair - Thermotoga maritima MSB8
KEGG pathway tma03410
Organism: Thermotoga maritima MSB8 (Prokaryotes > Bacteria > Thermotogota > Thermotoga)
Genes are placed on KEGG's reference pathway by orthology. The organism may not use every step.
Class: Genetic Information Processing > Replication and repair

## Genes
  TM0366: endonuclease III [K10773; EC 3.2.2.-, 4.2.99.18]
  TM0511: conserved hypothetical protein [K21929; EC 3.2.2.27]
  TM0362: deoxyribonuclease IV [K01151; EC 3.1.21.2]
  DNA-directed DNA polymerase I (TM1619): DNA-directed DNA polymerase I [K02335; EC 2.7.7.7]
  TM1546: single stranded DNA-specific exonuclease, putative [K07462; EC 3.1.-.-]
  TM0100: DNA ligase [K01972; EC 6.5.1.2]
